Organism: Candidatus Kinetoplastidibacterium blastocrithidiae TCC012E. Proteins placed by automatic annotation (unreviewed entries).

Sub-pathway: 2-hydroxy-3-oxobutyl phosphate from D-ribulose 5-phosphate
Step 1 of 1: 3,4-dihydroxy-2-butanone-4-phosphate synthase (EC 4.1.99.12). Genes: ribB (BCUE_0506, M1M3H9)
  D-ribulose 5-phosphate = (2S)-2-hydroxy-3-oxobutyl phosphate + formate + H(+) [RHEA:18457]

Sub-pathway: 5-amino-6-(D-ribitylamino)uracil from GTP
Step 2 of 4: diaminohydroxyphosphoribosylaminopyrimidine deaminase (EC 3.5.4.26); 5-amino-6-(5-phosphoribosylamino)uracil reductase (EC 1.1.1.193). Genes: BCUE_0022 (M1LWX3)
  2,5-diamino-6-hydroxy-4-(5-phosphoribosylamino)-pyrimidine + H2O + H(+) = 5-amino-6-(5-phospho-D-ribosylamino)uracil + NH4(+) [RHEA:21868]
  5-amino-6-(5-phospho-D-ribitylamino)uracil + NADP(+) = 5-amino-6-(5-phospho-D-ribosylamino)uracil + NADPH + H(+) [RHEA:17845]

Sub-pathway: riboflavin from 2-hydroxy-3-oxobutyl phosphate and 5-amino-6-(D-ribitylamino)uracil
Step 1 of 2: 6,7-dimethyl-8-ribityllumazine synthase (EC 2.5.1.78). Genes: ribH (BCUE_0507, M1MD69)
  (2S)-2-hydroxy-3-oxobutyl phosphate + 5-amino-6-(D-ribitylamino)uracil = 6,7-dimethyl-8-(1-D-ribityl)lumazine + phosphate + 2 H2O + H(+) [RHEA:26152]

Pathway: riboflavin biosynthesis (cofactor biosynthesis) in Candidatus Kinetoplastidibacterium blastocrithidiae TCC012E.
